Organism: Halobacterium salinarum NRC-1. Proteins placed by automatic annotation (unreviewed entries).

Other members. Genes: fucA (VNG_1201G, Q9HQE3)

Pathway: coenzyme F420 biosynthesis (cofactor biosynthesis) in Halobacterium salinarum NRC-1.
